Lysine biosynthesis in Thermosipho atlanticus DSM 15807
Subsystem of EMBL GEMs Thermosipho atlanticus DSM 15807, a genome-scale metabolic model of Thermosipho atlanticus DSM 15807. It holds 4 reactions and 4 genes.
The model file names no subsystems; reactions are grouped by the subsystem or pathway that their identifiers have in BiGG, VMH, KEGG or MetaCyc, so a group may be only a fragment of its pathway.

reaction | equation | compartment | EC | gene rule | PMID
Dihydrodipicolinate reductase (NADH) reversible | 2,3-Dihydrodipicolinate + H+ + Nicotinamide adenine dinucleotide - reduced <-> Nicotinamide adenine dinucleotide + 2,3,4,5-Tetrahydrodipicolinate | cytosol | 1.3.1.26 | WP_073072751.1 | -
L-2,3,4,5-tetrahydrodipicolinate N2-acetyltransferase | Acetyl-CoA + H2O + 2,3,4,5-Tetrahydrodipicolinate -> Coenzyme A + N-Acetyl-L-2-amino-6-oxopimelate | cytosol | 2.3.1.89 | WP_073072749.1 | -
E N-acetyl-L,L-diaminopimelate aminotransferase | L-Glutamate + N-Acetyl-L-2-amino-6-oxopimelate <-> 2-Oxoglutarate + N6-Acetyl-LL-2,6-diaminoheptanedioate | cytosol | 2.6.1.- | WP_073072745.1 | -
N-acetyl-L,L-diaminopimelate deacetylase | H2O + N6-Acetyl-LL-2,6-diaminoheptanedioate <-> LL-2,6-Diaminoheptanedioate + Acetate | cytosol | 3.5.1.47 | WP_073073121.1 | -